A KEGG organism pathway
Organism: Nanohaloarchaea archaeon SG9 (Prokaryotes > Archaea > Methanobacteriota > unclassified Nanohaloarchaea)
Derived from the reference map by orthology, which does not show that the pathway is active here.

Genes
* AQV86_02440: hypothetical protein [K10843; EC 5.6.2.4]
* AQV86_02270: hypothetical protein [K10844; EC 5.6.2.3]
* AQV86_02400: hypothetical protein [K04802]
* AQV86_05040: hypothetical protein [K10747; EC 6.5.1.1, 6.5.1.6, 6.5.1.7]

Name of this pathway: Nucleotide excision repair - Nanohaloarchaea archaeon SG9
KEGG pathway nac03420
Class: Genetic Information Processing > Replication and repair

Nucleotide excision repair (NER) is a mechanism to recognize and repair bulky DNA damage caused by compounds, environmental carcinogens, and exposure to UV-light. In humans hereditary defects in the NER pathway are linked to at least three diseases: xeroderma pigmentosum (XP), Cockayne syndrome (CS), and trichothiodystrophy (TTD). The repair of damaged DNA involves at least 30 polypeptides within two different sub-pathways of NER known as transcription-coupled repair (TCR-NER) and global genome repair (GGR-NER). TCR refers to the expedited repair of lesions located in the actively transcribed strand of genes by RNA polymerase II (RNAP II). In GGR-NER the first step of damage recognition involves XPC-hHR23B complex together with XPE complex (in prokaryotes, uvrAB complex). The following steps of GGR-NER and TCR-NER are similar.
